Organism: Glycine max
Source: MapMan bin assignment (PLAZA 5.0)

Genes assigned to this bin (2):
- Glyma.12G232400
- Glyma.15G126100

MapMan bin: Photosynthesis > photophosphorylation > photosystem I > PS-I complex > component PsaJ
Identifier: 1.1.4.2.10
Parent bin: Photosynthesis > photophosphorylation > photosystem I > PS-I complex
